GDP-alpha-D-mannose biosynthesis in Pseudomonas jinjuensis

Class: Nucleotide-sugar biosynthesis. Proteins placed by automatic annotation (unreviewed entries).

Sub-pathway: GDP-alpha-D-mannose from alpha-D-mannose 1-phosphate (GTP route)
Step 1 of 1: mannose-1-phosphate guanylyltransferase (EC 2.7.7.13); mannose-6-phosphate isomerase (EC 5.3.1.8). Genes: SAMN05216193_102404 (A0A1H0AWG4), SAMN05216193_108259 (A0A1H0HJ26), SAMN05216193_11258 (A0A1H0K693)
  alpha-D-mannose 1-phosphate + GTP + H(+) = GDP-alpha-D-mannose + diphosphate [RHEA:15229]
  D-mannose 6-phosphate = D-fructose 6-phosphate [RHEA:12356]
